MapMan bin: Protein modification > targeting peptide maturation > mitochondrion > MPP mitochondrial signal peptidase heterodimer > subunit alpha
Species: Manihot esculenta
Database: MapMan bin assignment (MapMan store resource 540)
Identifier: 18.11.2.2.1
Parent bin: Protein modification > targeting peptide maturation > mitochondrion > MPP mitochondrial signal peptidase heterodimer

Genes assigned to this bin (3):
- LOC110611786 (mitochondrial-processing peptidase subunit alpha)
- LOC110613886 (mitochondrial-processing peptidase subunit alpha)
- LOC110625887 (mitochondrial-processing peptidase subunit alpha)
